Organism: Sequoiadendron giganteum
Source: MapMan bin assignment (PLAZA 5.0)

Genes assigned to this bin (53):
SEGI_00416 SEGI_04924 SEGI_04976 SEGI_06811 SEGI_09491 SEGI_09772 SEGI_09804 SEGI_11449 SEGI_11836 SEGI_12044 SEGI_14696 SEGI_15876 SEGI_16556 SEGI_16987 SEGI_17527 SEGI_17755 SEGI_19078 SEGI_19156 SEGI_19817 SEGI_21028 SEGI_21056 SEGI_22319 SEGI_22793 SEGI_24181 SEGI_25493
SEGI_25508 SEGI_25911 SEGI_27107 SEGI_27899 SEGI_28314 SEGI_28540 SEGI_30323 SEGI_31133 SEGI_31226 SEGI_32487 SEGI_32506 SEGI_32781 SEGI_33573 SEGI_34075 SEGI_34179 SEGI_34473 SEGI_34872 SEGI_35097 SEGI_35130 SEGI_35376 SEGI_35671 SEGI_38040 SEGI_38500 SEGI_39429 SEGI_40243
SEGI_40485 SEGI_40500 SEGI_41018

MapMan bin: Cell wall organisation > cell wall proteins > expansin activities > alpha-class expansin
Identifier: 21.4.2.1
Parent bin: Cell wall organisation > cell wall proteins > expansin activities
